# Protein biosynthesis > ribosome biogenesis > small ribosomal subunit (SSU) > SSU processome > pre-40S ribosomal subunit nuclear export > protein kinase (RIO2)

Organism: Triticum dicoccoides
Source: MapMan bin assignment (PLAZA 5.0)

Genes assigned to this bin (2):
- LOC119269918 (serine/threonine-protein kinase rio2-like)
- LOC119277929 (serine/threonine-protein kinase rio2-like)

Identifier: 17.1.3.2.2.3
Parent bin: Protein biosynthesis > ribosome biogenesis > small ribosomal subunit (SSU) > SSU processome > pre-40S ribosomal subunit nuclear export
